Organism: Vibrio scophthalmi. Proteins placed by automatic annotation (unreviewed entries).

Sub-pathway: N-formimidoyl-L-glutamate from L-histidine
Step 1 of 3: histidine ammonia-lyase (EC 4.3.1.3). Genes: hutH (VSVS05_01206, A0A1B1NNP8)
  L-histidine = trans-urocanate + NH4(+) [RHEA:21232]
Step 2 of 3: urocanate hydratase (EC 4.2.1.49). Genes: hutU (VSVS05_01207, A0A1B1NNX1)
  4-imidazolone-5-propanoate = trans-urocanate + H2O [RHEA:13101]
Step 3 of 3: imidazolonepropionase (EC 3.5.2.7). Genes: hutI (VSVS05_01209, A0A1C7F8N2)
  4-imidazolone-5-propanoate + H2O = N-formimidoyl-L-glutamate [RHEA:23660]

Sub-pathway: L-glutamate from N-formimidoyl-L-glutamate (hydrolase route)
Step 1 of 1: formimidoylglutamase (EC 3.5.3.8). Genes: hutG (VSVS05_01208, A0A1B1NNP3)
  N-formimidoyl-L-glutamate + H2O = formamide + L-glutamate [RHEA:22492]

Pathway: L-histidine degradation into L-glutamate (amino-acid degradation) in Vibrio scophthalmi.
